# RNA processing > mRNA silencing > miRNA pathway > miRNA recruiting factor (AGO1/AGO10)

Organism: Petunia axillaris
Source: MapMan bin assignment (PLAZA 5.0)

Genes assigned to this bin (4):
Peaxi162Scf00984g00255, Peaxi162Scf00316g00027, Peaxi162Scf00171g00430, Peaxi162Scf00643g00657

Identifier: 16.9.2.7
Parent bin: RNA processing > mRNA silencing > miRNA pathway
